Organism: Solanum lycopersicum
Source: MapMan bin assignment (PLAZA 5.0)

Genes assigned to this bin (1):
- LOC101249724 (sulfhydryl oxidase 2)

MapMan bin: Protein modification > cysteine disulfide formation > apoplast > atypical quiescin sulfhydryl oxidase (QSOX)
Identifier: 18.12.4.1
Parent bin: Protein modification > cysteine disulfide formation > apoplast
